Organism: Caldicellulosiruptor hydrothermalis 108. Proteins placed by automatic annotation (unreviewed entries).

Member: acyl phosphate:glycerol-3-phosphate acyltransferase (EC 2.3.1.275). Genes: plsY (Calhy_0572, E4QCU4), plsY (Calhy_1938, E4QDV7)
  an acyl phosphate + sn-glycerol 3-phosphate = a 1-acyl-sn-glycero-3-phosphate + phosphate [RHEA:34075]
Member: phosphate acyltransferase (EC 2.3.1.274). Genes: plsX (Calhy_1581, E4QBT1)
  a fatty acyl-[ACP] + phosphate = an acyl phosphate + holo-[ACP] [RHEA:42292]

Pathway: phospholipid metabolism (lipid metabolism) in Caldicellulosiruptor hydrothermalis 108.
